Organism: Bacillus cereus ATCC 14579, genome GCF_000007825.1 (Bacilli); 4 of 37 orthologous groups of one pathway present.

- MltE, Lytic murein transglycosylase or regulatory protein (may contain LysM/invasin domain), includes type III secretion system proteins IagB/IpgF/YsaH (COG0741): BC_RS01210 (WP_000713249.1, 177 aa), BC_RS08260 (WP_000635225.1, 261 aa)
- SctN, Flagellar biosynthesis/Type III secretion system ATPase FliI/YscN/InvC/EscN, SctN family (COG1157): BC_RS08195 (WP_000088693.1, 434 aa)
- SctQ, Flagellar biosynthesis/Type III secretion system protein FliN/YscQ/SpaO/HrcQ, SctQ family (COG1886): BC_RS08105 (WP_001115005.1, 546 aa), BC_RS08265 (WP_000775712.1, 74 aa), BC_RS08275 (WP_000680010.1, 119 aa)
- YopM, Type III secretion system effector YopM, contains leucine-rich repeats (COG4886): BC_RS02775 (WP_000812460.1, 1026 aa), BC_RS06630 (WP_002195301.1, 766 aa), BC_RS08765 (WP_000754353.1, 621 aa), BC_RS24685 (WP_000483943.1, 267 aa)
Not found in this genome: FlgN (COG3418), LcrH (COG6021), LcrQ (COG6030), SctA (COG6009), SctB (COG6010), SctD (COG6011), SctE (COG5613), SctF (COG6012), SctG (COG3126), SctI (COG6013), SctJ (COG4669), SctK (COG6014), SctL (COG1317), SctO (COG6015), SctP (COG6016), SctR (COG4790), SctS (COG4794), SctT (COG4791), SctU (COG4792), SctV (COG4789), SctW (COG6017), SycN (COG6023), TyeA (COG6024), YlqH (COG2257), YopE (COG6025), YopH (COG5599), YopP (COG6026), YopR (COG6028), YopT (COG6029), YscB (COG6020), YscE (COG6019), YscG (COG6018), YscX (COG6022)

Pathway or system: Type III secretion system.
